Pathway: Teichoic acid biosynthesis - Latilactobacillus graminis
KEGG pathway lgm00552
Organism: Latilactobacillus graminis (Prokaryotes > Bacteria > Bacilli > Latilactobacillus)
The steps and any description are KEGG's general ones. This genome's genes are matched to them by orthology.
Class: Metabolism > Glycan biosynthesis and metabolism

Teichoic acids (TAs) are a class of cell surface glycopolymers found in the cell wall of Gram-positive bacteria. They are anionic polymers consisting of glycerol phosphate (GroP) or ribitol phosphate (RboP) repeat units linked by phosphodiester bonds. There are two types of teichoic acids: wall teichoic acid (WTA), which is attached to peptidoglycan by a disaccharide linkage unit, and lipoteichoic acid (LTA), which is attached to the plasma membrane by the Glc-DAG anchor. The repat units of both WTA and LTA may further be modified by glycosyl residues and/or D-alanine esters, generating structural variations.

Reactions:
di-trans,poly-cis-Undecaprenyl diphosphate => di-trans,poly-cis-Undecaprenyl phosphate. di-trans,poly-cis-Undecaprenyl diphosphate + H2O <=> di-trans,poly-cis-Undecaprenyl phosphate + Orthophosphate (R05627, EC 3.6.1.27). Catalysed by undecaprenyl-diphosphatase: LG542_02770.
UDP-N-acetyl-D-glucosamine + di-trans,poly-cis-Undecaprenyl phosphate => N-Acetyl-alpha-D-glucosaminyl-diphospho-ditrans,octacis-undecaprenol. UDP-N-acetyl-D-glucosamine + di-trans,poly-cis-Undecaprenyl phosphate <=> N-Acetyl-alpha-D-glucosaminyl-diphospho-ditrans,octacis-undecaprenol + UMP (R12859, EC 2.7.8.33). Catalysed by UDP-GlcNAc:undecaprenyl-phosphate/decaprenyl-phosphate GlcNAc-1-phosphate transferase: LG542_06780.
Phosphatidylglycerol + Glc2-DAG => GroP-Glc2DAG. Phosphatidylglycerol + Glc2-DAG <=> 1,2-Diacyl-sn-glycerol + GroP-Glc2DAG (R12900, EC 2.7.8.20). Catalysed by lipoteichoic acid synthase: LG542_06935.
Phosphatidylglycerol + GroP-Glc2DAG => Polyglycerolphosphate lipoteichoic acid. n Phosphatidylglycerol + GroP-Glc2DAG <=> n 1,2-Diacyl-sn-glycerol + Polyglycerolphosphate lipoteichoic acid (R12901). Catalysed by lipoteichoic acid synthase: LG542_06935.
UDP-D-glucose + 1,2-Diacyl-sn-glycerol => alpha-Glc-DAG. UDP-D-glucose + 1,2-Diacyl-sn-glycerol <=> UDP + alpha-Glc-DAG (R12902, EC 2.4.1.337). Catalysed by 1,2-diacylglycerol 3-alpha-glucosyltransferase: LG542_06955.
Phosphatidylglycerol + GroP-Gal-Glc-DAG => Polyglycerolphosphate lipoteichoic acid. n Phosphatidylglycerol + GroP-Gal-Glc-DAG <=> n 1,2-Diacyl-sn-glycerol + Polyglycerolphosphate lipoteichoic acid (R12813). Catalysed by lipoteichoic acid synthase: LG542_06935.

Other genes on the map:
LG542_02450: transcriptional regulator [K01005; EC 2.7.8.-]
LG542_07735: LytR family transcriptional regulator [K01005; EC 2.7.8.-]
